Polypeptide chain elongation in Affinibrenneria salicis

Class: Protein biosynthesis. Proteins placed by automatic annotation (unreviewed entries).

Other members. Genes: efp (FJU30_24535, A0A5J5FRU2)
